Organism: Roseivirga pacifica. Proteins placed by automatic annotation (unreviewed entries).

Sub-pathway: UDP-alpha-D-glucuronate from UDP-alpha-D-glucose
Step 1 of 1: UDP-glucose 6-dehydrogenase (EC 1.1.1.22). Genes: SAMN05216290_0986 (A0A1I0N8U6)
  UDP-alpha-D-glucose + 2 NAD(+) + H2O = UDP-alpha-D-glucuronate + 2 NADH + 3 H(+) [RHEA:23596]

Pathway: UDP-alpha-D-glucuronate biosynthesis (nucleotide-sugar biosynthesis) in Roseivirga pacifica.
